MapMan bin: Cell wall organisation > hemicellulose > heteromannan > biosynthesis
Species: Coffea canephora
Database: MapMan bin assignment (PLAZA 5.0)
Identifier: 21.2.3.1
Parent bin: Cell wall organisation > hemicellulose > heteromannan
Child terms with annotated genes: Cell wall organisation > hemicellulose > heteromannan > biosynthesis > mannan synthase activities (10); Cell wall organisation > hemicellulose > heteromannan > biosynthesis > mannan biosynthesis accessory protein (2); Cell wall organisation > hemicellulose > heteromannan > biosynthesis > galactoglucomannan galactosyltransferase (MUCI10) (4)

Cell wall organisation > hemicellulose > heteromannan > biosynthesis > mannan synthase activities (10):
Cc01_g08230, Cc06_g04240, Cc09_g10930, Cc03_g16110, Cc02_g17300, Cc02_g10270, Cc06_g05120, Cc03_g07460, Cc01_g09890, Cc08_g03510

Cell wall organisation > hemicellulose > heteromannan > biosynthesis > mannan biosynthesis accessory protein (2):
Cc00_g16710 Cc04_g00340

Cell wall organisation > hemicellulose > heteromannan > biosynthesis > galactoglucomannan galactosyltransferase (MUCI10) (4):
Cc07_g07210 Cc07_g07220 Cc07_g07230 Cc07_g07240
